A KEGG organism pathway
Organism: Culex quinquefasciatus (southern house mosquito) (Eukaryotes > Animals > Insects > Diptera)
Projected from a reference pathway through KEGG orthologs, so not all of it need apply to this organism.

## Reactions
Retinoate => all-trans-Retinoyl-beta-glucuronide. Retinoate + UDP-glucuronate <=> all-trans-Retinoyl-beta-glucuronide + UDP (R02902, EC 2.4.1.17). Catalysed by glucuronosyltransferase: CpipJ_CPIJ000032, CpipJ_CPIJ000033, CpipJ_CPIJ000034, CpipJ_CPIJ000037, CpipJ_CPIJ000038, CpipJ_CPIJ000039, CpipJ_CPIJ000040, CpipJ_CPIJ000225, CpipJ_CPIJ000349, CpipJ_CPIJ000351, CpipJ_CPIJ000352, CpipJ_CPIJ004369, CpipJ_CPIJ004373, CpipJ_CPIJ005323, CpipJ_CPIJ005324, CpipJ_CPIJ006508, CpipJ_CPIJ007269, CpipJ_CPIJ008571, CpipJ_CPIJ010501, CpipJ_CPIJ010762, CpipJ_CPIJ012873, CpipJ_CPIJ012943, CpipJ_CPIJ015996, CpipJ_CPIJ015997, CpipJ_CPIJ015998, CpipJ_CPIJ015999.
11-cis-Retinol => 11-cis-Retinyl palmitate. Palmitoyl-CoA + 11-cis-Retinol <=> CoA + 11-cis-Retinyl palmitate (R08381, EC 2.3.1.76). Catalysed by diacylglycerol O-acyltransferase 1: CpipJ_CPIJ005914.
9-cis-Retinol <=> 9-cis-Retinal. 9-cis-Retinol + NADP+ <=> 9-cis-Retinal + NADPH + H+ (R08383, EC 1.1.1.-). Catalysed by dehydrogenase/reductase SDR family member 4: CpipJ_CPIJ011391; retinol dehydrogenase 12: CpipJ_CPIJ003347, CpipJ_CPIJ011501, CpipJ_CPIJ011502.
Retinol <=> Retinal. Retinol + NAD+ <=> Retinal + NADH + H+ (R02124, EC 1.1.1.1, 1.1.1.105). Catalysed by S-(hydroxymethyl)glutathione dehydrogenase / alcohol dehydrogenase: CpipJ_CPIJ008783; all-trans-retinol dehydrogenase (NAD+): CpipJ_CPIJ003837, CpipJ_CPIJ011767, CpipJ_CPIJ011768, CpipJ_CPIJ019362.
Retinol => Retinyl ester. Acyl-CoA + Retinol <=> CoA + Retinyl ester (R02366, EC 2.3.1.76). Catalysed by diacylglycerol O-acyltransferase 1: CpipJ_CPIJ005914.
Retinol <=> Retinyl palmitate. Palmitoyl-CoA + Retinol <=> CoA + Retinyl palmitate (R02367, EC 2.3.1.76). Catalysed by diacylglycerol O-acyltransferase 1: CpipJ_CPIJ005914.
Retinol <=> Retinal. Retinol + NADP+ <=> Retinal + NADPH + H+ (R08379, EC 1.1.1.300). Catalysed by dehydrogenase/reductase SDR family member 4: CpipJ_CPIJ011391; retinol dehydrogenase 12: CpipJ_CPIJ003347, CpipJ_CPIJ011501, CpipJ_CPIJ011502; retinol dehydrogenase 13: CpipJ_CPIJ010835.

## Compounds on the reference map, across all species
Retinal; Retinol; Retinoate; Rhodopsin; 11-cis-Retinol; Retinyl ester; beta-Carotene; 11-cis-Retinal; Retinyl palmitate; 11-cis-Retinyl palmitate; Bathorhodopsin; Lumirhodopsin; Metarhodopsin; Iodopsin; all-trans-Retinoyl-beta-glucuronide; all-trans-13,14-Dihydroretinol; 9-cis-Retinoic acid; all-trans-4-Hydroxyretinoic acid; all-trans-4-Oxoretinoic acid; all-trans-18-Hydroxyretinoic acid; all-trans-5,6-Epoxyretinoic acid; 9-cis-Retinal; 9-cis-Retinol; 4-Oxoretinol; all-trans-3,4-Didehydroretinol

The pathway described above: Retinol metabolism - Culex quinquefasciatus (southern house mosquito)
KEGG pathway cqu00830
Class: Metabolism > Metabolism of cofactors and vitamins
